D-ribose degradation in Rhodopila globiformis

Class: Carbohydrate metabolism. Proteins placed by automatic annotation (unreviewed entries).

Sub-pathway: D-ribose 5-phosphate from beta-D-ribopyranose
Step 2 of 2: ribokinase (EC 2.7.1.15). Genes: rbsK (CCS01_24020, A0A2S6N1S4)
  D-ribose + ATP = D-ribose 5-phosphate + ADP + H(+) [RHEA:13697]
